S-adenosylmethioninamine biosynthesis in Fonsecaea multimorphosa CBS 102226

Class: Amine and polyamine biosynthesis. Proteins placed by automatic annotation (unreviewed entries).

Other members. Genes: Z520_11810 (A0A0D2GSQ3)
